Organism: Brassica rapa

Inferred computationally, by protein orthology, from the curated rice pathway; names of forms and residue numbers follow that pathway's proteins.

Steps in order:

Reaction 1: Conversion of G6P to F6P
Outputs: Fru(6)P
Compartment: cytosol
Enzyme or catalyst: glucose 6-phosphate isomerases, glucose-6-phosphate isomerase activity (EC 5.3.1.9)
Where:
  Fru(6)P = beta-D-fructofuranose 6-phosphate(2-)
  glucose 6-phosphate isomerases = any of A09p023110.1_BraROA, Homologues of glucose-6-phosphate isomerase
  Homologues of glucose-6-phosphate isomerase = any of A03p059940.1_BraROA, A01g502440.1_BraROA, A06g502570.1_BraROA
Next: step 2
Leads on, in another pathway, to: mannose-6-phosphate->fructose-6-phosphate

Reaction 2: Conversion of F6P to M6P
Fru(6)P -> Man6P
Compartment: cytosol
Enzyme or catalyst: Homologues of mannose-6-phosphate isomerase, mannose-6-phosphate isomerase activity (EC 5.3.1.8)
Where:
  Man6P = D-mannopyranose 6-phosphate(2-)
  Homologues of mannose-6-phosphate isomerase = any of A02p020660.1_BraROA, A05p054570.1_BraROA, A01p059330.1_BraROA
Follows, from another pathway: Mannokinase
Next: step 3

Reaction 3: Conversion of M6P to M1P
Man6P -> alpha-D-mannose 1-phosphate
Compartment: cytosol
Enzyme or catalyst: Homologues of phosphomannomutase, phosphomannomutase activity (EC 5.4.2.8)
Where:
  Homologues of phosphomannomutase = any of A05p007040.1_BraROA, A03p026210.1_BraROA, A04p040130.1_BraROA
Follows, from another pathway: Mannokinase
Next: step 4

Reaction 4: Conversion of M1P to GDP-mannose
alpha-D-mannose 1-phosphate + GTP -> GDP-Man + PPi
Compartment: cytosol
Enzyme or catalyst: Homologues of mannose-1-phosphate guanyltransferase, mannose-1-phosphate guanylyltransferase (GTP) activity (EC 2.7.7.13)
Where:
  GDP-Man = GDP-alpha-D-mannose(2-)
  Homologues of mannose-1-phosphate guanyltransferase = any of A03p022970.1_BraROA, A04p035890.1_BraROA, A05p007960.1_BraROA
Next: step 5

Reaction 5: Conversion of GDP-mannose to GDP-galactose
GDP-Man -> GDP-L-galactose
Compartment: cytosol
Enzyme or catalyst: Homologues of GDP-D-mannose-3,5-epimerase, GDP-mannose 3,5-epimerase activity (EC 5.1.3.18)
Where:
  Homologues of GDP-D-mannose-3,5-epimerase = any of A02p053660.1_BraROA, A06p046040.1_BraROA

Reaction 6: Conversion of G1P to L-Gal
alpha-L-galactose-1-phosphate [cytosol] + H2O -> L-galactose [cytosol] + Pi [cytosol]
Enzyme or catalyst: Homologues of IMP-1 [cytosol], L-galactose-1-phosphate phosphatase activity
Where:
  alpha-L-galactose-1-phosphate = beta-L-galactose 1-phosphate
  L-galactose = alpha-L-galactose
  Homologues of IMP-1 = any of A03p035000.1_BraROA, A05g510310.1_BraROA
Next: step 7

Reaction 7: Conversion of L-Gal to L-galactono-1,4-lactone
NAD+ + L-galactose -> NADH + H+ + L-galactono-1,4-lactone
Compartment: cytosol
Enzyme or catalyst: A03p067470.1_BraROA, L-galactose dehydrogenase activity (EC 1.1.1.316)
Next: step 8

Reaction 8: Formation of ascorbate from L-galactono-1,4-lactone
2 ferricytochrome c [mitochondrial inner membrane] + L-galactono-1,4-lactone [cytosol] -> 2 ferrocytochrome c [mitochondrial inner membrane] + 3 H+ [mitochondrial intermembrane space] + AscH- [cytosol]
Enzyme or catalyst: A06p022180.1_BraROA [mitochondrial inner membrane], galactonolactone dehydrogenase activity (EC 1.3.2.3)
Where:
  AscH- = L-ascorbate

Genes (19): A01g502440.1_BraROA, A01p059330.1_BraROA, A02p020660.1_BraROA, A02p053660.1_BraROA, A03p022970.1_BraROA, A03p026210.1_BraROA, A03p035000.1_BraROA, A03p059940.1_BraROA, A03p067470.1_BraROA, A04p035890.1_BraROA, A04p040130.1_BraROA, A05g510310.1_BraROA, A05p007040.1_BraROA, A05p007960.1_BraROA, A05p054570.1_BraROA, A06g502570.1_BraROA, A06p022180.1_BraROA, A06p046040.1_BraROA, A09p023110.1_BraROA

Name of the pathway: Ascorbate biosynthesis
Plant Reactome R-BRA-1119410; GO: L-ascorbic acid biosynthetic process (GO:0019853)

Part of: Cofactor biosyntheses